MapMan bin: Protein biosynthesis > translation elongation > eEF5 poly-P/G elongation factor activity > regulatory eEF5 hypusination
Species: Zoysia japonica ssp. nagirizaki
Database: MapMan bin assignment (PLAZA 5.0)
Identifier: 17.5.3.2
Parent bin: Protein biosynthesis > translation elongation > eEF5 poly-P/G elongation factor activity
Child terms with annotated genes: Protein biosynthesis > translation elongation > eEF5 poly-P/G elongation factor activity > regulatory eEF5 hypusination > deoxyhypusine hydroxylase (2)

Protein biosynthesis > translation elongation > eEF5 poly-P/G elongation factor activity > regulatory eEF5 hypusination > deoxyhypusine hydroxylase (2):
- Zjn_sc00007.1.g00630.1.sm.mkhc
- Zjn_sc00066.1.g00630.1.am.mkhc
